Pathway: Glycerophospholipid metabolism - Candidatus Gullanella endobia
KEGG pathway ged00564
Organism: Candidatus Gullanella endobia (Prokaryotes > Bacteria > Enterobacteria > Gullanella)
Derived from the reference map by orthology, which does not show that the pathway is active here.
Class: Metabolism > Lipid metabolism

[Phosphatidylethanolamine (PE) biosynthesis, PA => PS => PE (module M00093, complete in this genome)]
Step 1: Phosphatidate => CDP-diacylglycerol. CTP + Phosphatidate <=> Diphosphate + CDP-diacylglycerol (R01799, EC 2.7.7.41). Catalysed by phosphatidate cytidylyltransferase: cdsA (FVIR_GE00064).
Step 2: CDP-diacylglycerol => Phosphatidylserine. CDP-diacylglycerol + L-Serine <=> CMP + Phosphatidylserine (R01800, EC 2.7.8.8). Catalysed by CDP-diacylglycerol---serine O-phosphatidyltransferase: pssA (FVIR_GE00199).
Step 3: Phosphatidylserine => Phosphatidylethanolamine. Phosphatidylserine <=> Phosphatidylethanolamine + CO2 (R02055, EC 4.1.1.65). Catalysed by phosphatidylserine decarboxylase: psd (FVIR_GE00271).

[Further reactions]
1-Acyl-sn-glycerol 3-phosphate => Phosphatidate. Phosphatidate + CoA <=> 1-Acyl-sn-glycerol 3-phosphate + Acyl-CoA (R02241, EC 2.3.1.51). Catalysed by 1-acyl-sn-glycerol-3-phosphate acyltransferase: plsC (FVIR_GE00426).
sn-Glycerol 3-phosphate => 1-Acyl-sn-glycerol 3-phosphate. sn-Glycerol 3-phosphate + Acyl-CoA <=> 1-Acyl-sn-glycerol 3-phosphate + CoA (R00851, EC 2.3.1.15). Catalysed by glycerol-3-phosphate O-acyltransferase: plsB (FVIR_GE00446).
CDP-diacylglycerol => Phosphatidylglycerophosphate. CDP-diacylglycerol + sn-Glycerol 3-phosphate <=> CMP + Phosphatidylglycerophosphate (R01801, EC 2.7.8.5). Catalysed by CDP-diacylglycerol---glycerol-3-phosphate 3-phosphatidyltransferase: pgsA (FVIR_GE00522).
Phosphatidylglycerophosphate => Phosphatidylglycerol. Phosphatidylglycerophosphate + H2O <=> Phosphatidylglycerol + Orthophosphate (R02029, EC 3.1.3.27). Catalysed by phosphatidylglycerophosphatase A: pgpA (FVIR_GE00086).
Phosphatidylglycerol => Cardiolipin. 2 Phosphatidylglycerol <=> Cardiolipin + Glycerol (R07390, EC 2.7.8.-). Catalysed by cardiolipin synthase A/B: cls (FVIR_GE00147).

[Modules complete in this genome]
Phosphatidylethanolamine (PE) biosynthesis, PA => PS => PE (M00093)
